Pathway: Glutathione metabolism - Pseudooceanicola spongiae
KEGG pathway pshq00480
Organism: Pseudooceanicola spongiae (Prokaryotes > Bacteria > Alphaproteobacteria > Pseudooceanicola)
Derived from the reference map by orthology, which does not show that the pathway is active here.
Class: Metabolism > Metabolism of other amino acids

## Glutathione biosynthesis, glutamate => glutathione (module M00118, complete in this genome)
Step 1: L-Glutamate => gamma-L-Glutamyl-L-cysteine. ATP + L-Glutamate + L-Cysteine <=> ADP + Orthophosphate + gamma-L-Glutamyl-L-cysteine (R00894, EC 6.3.2.2). Catalysed by glutamate---cysteine ligase: F3W81_19980.
Step 2: gamma-L-Glutamyl-L-cysteine => Glutathione. ATP + gamma-L-Glutamyl-L-cysteine + Glycine <=> ADP + Orthophosphate + Glutathione (R00497, EC 6.3.2.3). Catalysed by glutathione synthase: gshB (F3W81_10650).

## Further reactions
- 5-Oxoproline => L-Glutamate. ATP + 5-Oxoproline + 2 H2O <=> ADP + Orthophosphate + L-Glutamate (R00251, EC 3.5.2.9). Catalysed by 5-oxoprolinase (ATP-hydrolysing) subunit A: pxpA (F3W81_13970); 5-oxoprolinase (ATP-hydrolysing) subunit B: F3W81_00565; 5-oxoprolinase (ATP-hydrolysing) subunit C: F3W81_00560.
- NADPH + Glutathione disulfide => NADP+ + Glutathione. 2 Glutathione + NADP+ <=> Glutathione disulfide + NADPH + H+ (R00115, EC 1.8.1.7). Catalysed by glutathione reductase (NADPH): gor (F3W81_09765).
- Glutathione => Cys-Gly + L-Glutamate. Glutathione + H2O <=> Cys-Gly + L-Glutamate (R00494, EC 3.4.19.13). Catalysed by gamma-glutamyltranspeptidase / glutathione hydrolase: ggt (F3W81_00455), F3W81_16150.
- Cys-Gly => Glycine + L-Cysteine. Cys-Gly + H2O <=> L-Cysteine + Glycine (R00899, EC 3.4.11.1, 3.4.11.2). Catalysed by leucyl aminopeptidase: F3W81_04990, F3W81_13385; aminopeptidase N: pepN (F3W81_07505).
- Glutathione + L-Amino acid => (5-L-Glutamyl)-L-amino acid + Cys-Gly. Glutathione + L-Amino acid <=> Cys-Gly + (5-L-Glutamyl)-L-amino acid (R01262, EC 2.3.2.2). Catalysed by gamma-glutamyltranspeptidase / glutathione hydrolase: ggt, F3W81_16150.
- RX + Glutathione => R-S-Glutathione. RX + Glutathione <=> Halide + R-S-Glutathione (R03522, EC 2.5.1.18). Catalysed by glutathione S-transferase: F3W81_00805, F3W81_02285, F3W81_07345, F3W81_10640, F3W81_14090, F3W81_14745, F3W81_15435, F3W81_15680, F3W81_16025, F3W81_19000.
- R-S-Glutathione => R-S-Cysteinylglycine + L-Glutamate. R-S-Glutathione + H2O <=> R-S-Cysteinylglycine + L-Glutamate (R03916, EC 2.3.2.2). Catalysed by gamma-glutamyltranspeptidase / glutathione hydrolase: ggt, F3W81_16150.
- R-S-Cysteinylglycine => S-Substituted L-cysteine + Glycine. R-S-Cysteinylglycine + H2O <=> S-Substituted L-cysteine + Glycine (R04951, EC 3.4.11.1, 3.4.11.2). Catalysed by leucyl aminopeptidase: F3W81_04990, F3W81_13385; aminopeptidase N: pepN.
- Glutathione <=> Cys-Gly + 5-Oxoproline (R11861, EC 4.3.2.7). Catalysed by glutathione-specific gamma-glutamylcyclotransferase: F3W81_18015.
- Glutathione => Glutathione disulfide. 2 Glutathione + ROOH <=> Glutathione disulfide + H2O + ROH (R12578, EC 1.11.1.27). Catalysed by glutaredoxin/glutathione-dependent peroxiredoxin: F3W81_13250.
- NADP+ => NADPH. Isocitrate + NADP+ <=> 2-Oxoglutarate + CO2 + NADPH + H+ (R00267, EC 1.1.1.42). Catalysed by isocitrate dehydrogenase: F3W81_04920, F3W81_18975.
- NADP+ => NADPH. beta-D-Glucose 6-phosphate + NADP+ <=> D-Glucono-1,5-lactone 6-phosphate + NADPH + H+ (R02736, EC 1.1.1.363, 1.1.1.49). Catalysed by glucose-6-phosphate 1-dehydrogenase: zwf (F3W81_03355).
- L-Ornithine => Putrescine. L-Ornithine <=> Putrescine + CO2 (R00670, EC 4.1.1.17). Catalysed by ornithine decarboxylase: F3W81_20320.

## Modules complete in this genome
- Glutathione biosynthesis, glutamate => glutathione (M00118)
